Peptidoglycan biosynthesis - Yersinia frederiksenii
KEGG pathway yfr00550
Organism: Yersinia frederiksenii (Prokaryotes > Bacteria > Enterobacteria > Yersinia)
Derived from the reference map by orthology, which does not show that the pathway is active here.
Class: Metabolism > Glycan biosynthesis and metabolism

[Reactions]
* UDP-N-acetyl-alpha-D-glucosamine => UDP-N-acetyl-3-(1-carboxyvinyl)-D-glucosamine. Phosphoenolpyruvate + UDP-N-acetyl-alpha-D-glucosamine <=> UDP-N-acetyl-3-(1-carboxyvinyl)-D-glucosamine + Orthophosphate (R00660, EC 2.5.1.7). Catalysed by UDP-N-acetylglucosamine 1-carboxyvinyltransferase: murA (AW19_2764).
* UDP-N-acetyl-3-(1-carboxyvinyl)-D-glucosamine => UDP-N-acetylmuramate. UDP-N-acetylmuramate + NAD+ <=> UDP-N-acetyl-3-(1-carboxyvinyl)-D-glucosamine + NADH + H+ (R03191, EC 1.3.1.98). Catalysed by UDP-N-acetylmuramate dehydrogenase: murB (AW19_2927).
* UDP-N-acetylmuramate => UDP-N-acetylmuramoyl-L-alanine. ATP + UDP-N-acetylmuramate + L-Alanine <=> ADP + Orthophosphate + UDP-N-acetylmuramoyl-L-alanine (R03193, EC 6.3.2.8). Catalysed by UDP-N-acetylmuramate--alanine ligase: murC (AW19_4012).
* UDP-N-acetylmuramoyl-L-alanine => UDP-N-acetylmuramoyl-L-alanyl-D-glutamate. ATP + UDP-N-acetylmuramoyl-L-alanine + D-Glutamate <=> ADP + Orthophosphate + UDP-N-acetylmuramoyl-L-alanyl-D-glutamate (R02783, EC 6.3.2.9). Catalysed by UDP-N-acetylmuramoylalanine--D-glutamate ligase: murD (AW19_4009).
* UDP-N-acetylmuramoyl-L-alanyl-gamma-D-glutamyl-L-lysine + D-Alanyl-D-alanine => UDPMurNAc(oyl-L-Ala-D-gamma-Glu-L-Lys-D-Ala-D-Ala). ATP + UDP-N-acetylmuramoyl-L-alanyl-gamma-D-glutamyl-L-lysine + D-Alanyl-D-alanine <=> ADP + Orthophosphate + UDPMurNAc(oyl-L-Ala-D-gamma-Glu-L-Lys-D-Ala-D-Ala) (R04573, EC 6.3.2.10). Catalysed by UDP-N-acetylmuramoyl-tripeptide--D-alanyl-D-alanine ligase: murF (AW19_4007).
* UDPMurNAc(oyl-L-Ala-D-gamma-Glu-L-Lys-D-Ala-D-Ala) + di-trans,poly-cis-Undecaprenyl phosphate => MurAc(oyl-L-Ala-D-gamma-Glu-L-Lys-D-Ala-D-Ala)-diphospho-undecaprenol. UDPMurNAc(oyl-L-Ala-D-gamma-Glu-L-Lys-D-Ala-D-Ala) + di-trans,poly-cis-Undecaprenyl phosphate <=> UMP + MurAc(oyl-L-Ala-D-gamma-Glu-L-Lys-D-Ala-D-Ala)-diphospho-undecaprenol (R05629, EC 2.7.8.13). Catalysed by phospho-N-acetylmuramoyl-pentapeptide-transferase: mraY (AW19_4008).
* MurAc(oyl-L-Ala-D-gamma-Glu-L-Lys-D-Ala-D-Ala)-diphospho-undecaprenol => Undecaprenyl-diphospho-N-acetylmuramoyl-(N-acetylglucosamine)-L-alanyl-gamma-D-glutamyl-L-lysyl-D-alanyl-D-alanine. MurAc(oyl-L-Ala-D-gamma-Glu-L-Lys-D-Ala-D-Ala)-diphospho-undecaprenol + UDP-N-acetyl-alpha-D-glucosamine <=> Undecaprenyl-diphospho-N-acetylmuramoyl-(N-acetylglucosamine)-L-alanyl-gamma-D-glutamyl-L-lysyl-D-alanyl-D-alanine + UDP (R05662, EC 2.4.1.227). Catalysed by UDP-N-acetylglucosamine--N-acetylmuramyl-(pentapeptide) pyrophosphoryl-undecaprenol N-acetylglucosamine transferase: murG (AW19_4011).
* UDP-N-acetylmuramoyl-L-alanyl-D-glutamate => UDP-N-acetylmuramoyl-L-alanyl-gamma-D-glutamyl-meso-2,6-diaminopimelate. ATP + UDP-N-acetylmuramoyl-L-alanyl-D-glutamate + meso-2,6-Diaminoheptanedioate <=> ADP + Orthophosphate + UDP-N-acetylmuramoyl-L-alanyl-gamma-D-glutamyl-meso-2,6-diaminopimelate (R02788, EC 6.3.2.13). Catalysed by UDP-N-acetylmuramoyl-L-alanyl-D-glutamate--2,6-diaminopimelate ligase: murE (AW19_4006).
* UDP-N-acetylmuramoyl-L-alanyl-gamma-D-glutamyl-meso-2,6-diaminopimelate + D-Alanyl-D-alanine => UDP-N-acetylmuramoyl-L-alanyl-D-glutamyl-6-carboxy-L-lysyl-D-alanyl-D-alanine. ATP + UDP-N-acetylmuramoyl-L-alanyl-gamma-D-glutamyl-meso-2,6-diaminopimelate + D-Alanyl-D-alanine <=> ADP + Orthophosphate + UDP-N-acetylmuramoyl-L-alanyl-D-glutamyl-6-carboxy-L-lysyl-D-alanyl-D-alanine (R04617, EC 6.3.2.10). Catalysed by UDP-N-acetylmuramoyl-tripeptide--D-alanyl-D-alanine ligase: murF.
* UDP-N-acetylmuramoyl-L-alanyl-D-glutamyl-6-carboxy-L-lysyl-D-alanyl-D-alanine + di-trans,poly-cis-Undecaprenyl phosphate => Undecaprenyl-diphospho-N-acetylmuramoyl-L-alanyl-D-glutamyl-meso-2,6-diaminopimeloyl-D-alanyl-D-alanine. UDP-N-acetylmuramoyl-L-alanyl-D-glutamyl-6-carboxy-L-lysyl-D-alanyl-D-alanine + di-trans,poly-cis-Undecaprenyl phosphate <=> UMP + Undecaprenyl-diphospho-N-acetylmuramoyl-L-alanyl-D-glutamyl-meso-2,6-diaminopimeloyl-D-alanyl-D-alanine (R05630, EC 2.7.8.13). Catalysed by phospho-N-acetylmuramoyl-pentapeptide-transferase: mraY.
* Undecaprenyl-diphospho-N-acetylmuramoyl-L-alanyl-D-glutamyl-meso-2,6-diaminopimeloyl-D-alanyl-D-alanine => Undecaprenyl-diphospho-N-acetylmuramoyl-(N-acetylglucosamine)-L-alanyl-D-glutamyl-meso-2,6-diaminopimeloyl-D-alanyl-D-alanine. Undecaprenyl-diphospho-N-acetylmuramoyl-L-alanyl-D-glutamyl-meso-2,6-diaminopimeloyl-D-alanyl-D-alanine + UDP-N-acetyl-alpha-D-glucosamine <=> Undecaprenyl-diphospho-N-acetylmuramoyl-(N-acetylglucosamine)-L-alanyl-D-glutamyl-meso-2,6-diaminopimeloyl-D-alanyl-D-alanine + UDP (R05032, EC 2.4.1.227). Catalysed by UDP-N-acetylglucosamine--N-acetylmuramyl-(pentapeptide) pyrophosphoryl-undecaprenol N-acetylglucosamine transferase: murG.
* UDP-N-acetyl-3-(1-carboxyvinyl)-D-glucosamine => UDP-N-acetylmuramate. UDP-N-acetylmuramate + NADP+ <=> UDP-N-acetyl-3-(1-carboxyvinyl)-D-glucosamine + NADPH + H+ (R03192, EC 1.3.1.98). Catalysed by UDP-N-acetylmuramate dehydrogenase: murB.
* D-Alanine <=> D-Alanyl-D-alanine. ATP + 2 D-Alanine <=> ADP + Orthophosphate + D-Alanyl-D-alanine (R01150, EC 6.3.2.4). Catalysed by D-alanine-D-alanine ligase: ddlA (AW19_2193), ddlB (AW19_4013).
* trans,trans-Farnesyl diphosphate => di-trans,poly-cis-Undecaprenyl diphosphate. trans,trans-Farnesyl diphosphate + 8 Isopentenyl diphosphate <=> di-trans,poly-cis-Undecaprenyl diphosphate + 8 Diphosphate (R06447, EC 2.5.1.31). Catalysed by undecaprenyl diphosphate synthase: uppS (AW19_2261).
* di-trans,poly-cis-Undecaprenyl diphosphate => di-trans,poly-cis-Undecaprenyl phosphate. di-trans,poly-cis-Undecaprenyl diphosphate + H2O <=> di-trans,poly-cis-Undecaprenyl phosphate + Orthophosphate (R05627, EC 3.6.1.27). Catalysed by undecaprenyl-diphosphatase: uppP (AW19_2679); undecaprenyl-diphosphatase: AW19_1746.

[Other genes on the map]
* mtgA (AW19_2749): monofunctional biosynthetic peptidoglycan transglycosylase [K03814; EC 2.4.99.28]
* mrcA (AW19_3478): penicillin-binding protein 1A [K05366; EC 2.4.99.28, 3.4.16.4]
* mrcB (AW19_4066): penicillin-binding protein 1B [K05365; EC 2.4.99.28, 3.4.16.4]
* pbpC (AW19_209): penicillin-binding protein 1C [K05367; EC 2.4.99.28]
* ftsW (AW19_4010): cell division protein FtsW [K03588; EC 2.4.99.28]
* mrdB (AW19_448): rod shape-determining protein RodA [K05837; EC 2.4.99.28]
* mrdA (AW19_449): penicillin-binding protein 2 [K05515; EC 3.4.16.4]
* ftsI (AW19_1509): peptidoglycan synthase ftsI [K03587; EC 3.4.16.4]
* ftsI (AW19_4005): peptidoglycan synthase ftsI [K03587; EC 3.4.16.4]
* dacC (AW19_1751): D-alanyl-D-alanine carboxypeptidase dacC [K07258; EC 3.4.16.4]
* dacA (AW19_446): D-alanyl-D-alanine carboxypeptidase dacA [K07258; EC 3.4.16.4]
* dacB (AW19_3800): D-alanyl-D-alanine carboxypeptidase/D-alanyl-D-alanine-endopeptidase [K07259; EC 3.4.16.4, 3.4.21.-]
